Sulfate assimilation in Jaapia argillacea MUCL 33604

Class: Sulfur metabolism. Proteins placed by automatic annotation (unreviewed entries).

Member: sulfate adenylyltransferase (EC 2.7.7.4); adenylyl-sulfate kinase (EC 2.7.1.25). Genes: MET3 (JAAARDRAFT_189492, A0A067QHN5)
  sulfate + ATP + H(+) = adenosine 5'-phosphosulfate + diphosphate [RHEA:18133]
  adenosine 5'-phosphosulfate + ATP = 3'-phosphoadenylyl sulfate + ADP + H(+) [RHEA:24152]
Member: adenylyl-sulfate kinase (EC 2.7.1.25); sulfate adenylyltransferase (EC 2.7.7.4). Genes: MET3 (JAAARDRAFT_35534, A0A067PVF8), MET3 (JAAARDRAFT_34135, A0A067PWV1)
  adenosine 5'-phosphosulfate + ATP = 3'-phosphoadenylyl sulfate + ADP + H(+) [RHEA:24152]
  sulfate + ATP + H(+) = adenosine 5'-phosphosulfate + diphosphate [RHEA:18133]
